Integrated stress response (ISR) signaling pathway - Mesorhizobium onobrychidis
KEGG pathway moh04156
Organism: Mesorhizobium onobrychidis (Prokaryotes > Bacteria > Alphaproteobacteria > Mesorhizobium)
The steps and any description are KEGG's general ones. This genome's genes are matched to them by orthology.
Class: Cellular Processes > Cell growth and death

Genes:
IHQ72_07905: tRNA-Met [K14230]
IHQ72_10015: tRNA-Met [K14230]
IHQ72_11425: tRNA-Met [K14230]
IHQ72_12690: tRNA-Ile [K14230]
dnaK (IHQ72_03090): molecular chaperone DnaK [K04043]
groL (IHQ72_10790): chaperonin GroEL [K04077; EC 5.6.1.7]
groL (IHQ72_15575): chaperonin GroEL [K04077; EC 5.6.1.7]
IHQ72_18745: molecular chaperone GroEL [K04077; EC 5.6.1.7]
groL (IHQ72_25220): chaperonin GroEL [K04077; EC 5.6.1.7]
groL (IHQ72_26470): chaperonin GroEL [K04077; EC 5.6.1.7]
groL (IHQ72_31475): chaperonin GroEL [K04077; EC 5.6.1.7]
groL (IHQ72_34485): chaperonin GroEL [K04077; EC 5.6.1.7]
groL (IHQ72_34895): chaperonin GroEL [K04077; EC 5.6.1.7]
IHQ72_07345: gamma-glutamylcyclotransferase [K07232; EC 4.3.2.7]
IHQ72_12145: gamma-glutamylcyclotransferase [K07232; EC 4.3.2.7]
